Exopolysaccharide biosynthesis - Butyrivibrio proteoclasticus
KEGG pathway bpb00543
Organism: Butyrivibrio proteoclasticus (Prokaryotes > Bacteria > Clostridia > Butyrivibrio)
The steps and any description are KEGG's general ones. This genome's genes are matched to them by orthology.
Class: Metabolism > Glycan biosynthesis and metabolism

Genes
  bpr_I1517: acyltransferase MBOAT family [K19294]
  bpr_I2530: acyltransferase MBOAT family [K19294]
  bpr_I2821: acyltransferase MBOAT family [K19294]
  bpr_I2152: acyltransferase MBOAT family [K19294]
  bpr_I0459: acyltransferase MBOAT family [K19294]
  bpr_I0469: acyltransferase MBOAT family [K19294]
  bpr_I0530: acyltransferase MBOAT family [K19294]
  bpr_I0538: acyltransferase MBOAT family [K19294]
  bpr_I0027: acyltransferase MBOAT family [K19294]
  cysE (bpr_I0888): serine acetyltransferase CysE [K00640; EC 2.3.1.30]
  exoV (bpr_I2859): exopolysaccharide biosynthesis pyruvyltransferase ExoV [K13665]
